One subsystem of Psychrobacter_glaciei_A27_bc71_testmultiplegenomes (TheMEMOLab/SalmonMicrobialGenomeAtlas_SMGA), a genome-scale metabolic model of Psychrobacter glaciei: 151 reactions and 25 genes (part 2 of 2).

reaction | equation | compartment | EC | gene rule | PMID
isohexadecanoyl-CDPdiacylglycerolsn-glycerol-3-phosphate 3-phosphatidyltransferase | CDP-1,2-diisohexadecanoylglycerol (14-methyl-pentadecanoyl, iso-C16) + Glycerol 3-phosphate → CMP + H+ + Phosphatidylglycerophosphate (14-methylpentadecanoyl, iso-C16) | cytosol | - | Psychrobacter_glaciei_A27_bc71__testmultiplegenomes.RAST.CDS.449 | -
isohexadecanoyl-Phosphatidylglycerophosphate phosphohydrolase | H2O + Phosphatidylglycerophosphate (14-methylpentadecanoyl, iso-C16) → Phosphatidylglycerol (14-methylpentadecanoyl, iso-C16) + phosphate | cytosol | - | Psychrobacter_glaciei_A27_bc71__testmultiplegenomes.RAST.CDS.35 | -
isoheptadecanoyl-CDPdiacylglycerolsn-glycerol-3-phosphate 3-phosphatidyltransferase | CDP-1,2-diisoheptadecanoylglycerol (15-methyl-hexadecanoyl, iso-C17) + Glycerol 3-phosphate → CMP + H+ + Phosphatidylglycerophosphate (15-methyl-hexadecanoyl, iso-C17) | cytosol | - | Psychrobacter_glaciei_A27_bc71__testmultiplegenomes.RAST.CDS.449 | -
isoheptadecanoyl-Phosphatidylglycerophosphate phosphohydrolase | H2O + Phosphatidylglycerophosphate (15-methyl-hexadecanoyl, iso-C17) → Phosphatidylglycerol (15-methyl-hexadecanoyl, iso-C17) + phosphate | cytosol | - | Psychrobacter_glaciei_A27_bc71__testmultiplegenomes.RAST.CDS.35 | -
Phosphatidylserine syntase (n-C18:0) | CDP-1,2-dioctadecanoylglycerol + L-serine → CMP + H+ + phosphatidylserine (dioctadecanoyl, n-C18:0) | cytosol | 2.7.8.8 | Psychrobacter_glaciei_A27_bc71__testmultiplegenomes.RAST.CDS.931 | -
Phosphatidylserine decarboxylase (n-C18:0) | H+ + phosphatidylserine (dioctadecanoyl, n-C18:0) → CO2 + phosphatidylethanolamine (dioctadecanoyl, n-C18:0) | cytosol | 4.1.1.65 | Psychrobacter_glaciei_A27_bc71__testmultiplegenomes.RAST.CDS.2855 | -
Phospholipase A1 (phosphatidate, n-C18:0) | H2O + 1,2-dioctadecanoyl-sn-glycerol 3-phosphate → 2-octadecanoyl-sn-glycerol 3-phosphate + octadecanoate (n-C18:0) | cytosol | - | Psychrobacter_glaciei_A27_bc71__testmultiplegenomes.RAST.CDS.517 | -
Lysophospholipase L2 (2-acylglycerophosphotidate, n-C18:0) | 2-octadecanoyl-sn-glycerol 3-phosphate + H2O → Glycerol 3-phosphate + 2 H+ + octadecanoate (n-C18:0) | cytosol | 3.1.1.5 | Psychrobacter_glaciei_A27_bc71__testmultiplegenomes.RAST.CDS.1211 or Psychrobacter_glaciei_A27_bc71__testmultiplegenomes.RAST.CDS.2397 | -
diacylglycerol kinase (n-C18:1) | 1,2-Diacyl-sn-glycerol (dioctadec-11-enoyl, n-C18:1) + ATP → ADP + H+ + 1,2-dioctadec-11-enoyl-sn-glycerol 3-phosphate | cytosol | - | Psychrobacter_glaciei_A27_bc71__testmultiplegenomes.RAST.CDS.1159 | -
Glycerophosphodiester Phosphodiesterase (Glycerophosphocholine) | sn-Glycero-3-phosphocholine + H2O → Choline + Glycerol 3-phosphate + H+ | cytosol | 3.1.4.2, 3.1.4.46 | Psychrobacter_glaciei_A27_bc71__testmultiplegenomes.RAST.CDS.1415 or Psychrobacter_glaciei_A27_bc71__testmultiplegenomes.RAST.CDS.1198 | -
Glycerophosphodiester phosphodiesterase (Glycerophosphoserine) | Glycerophosphoserine + H2O → Glycerol 3-phosphate + H+ + L-serine | cytosol | 3.1.4.46 | Psychrobacter_glaciei_A27_bc71__testmultiplegenomes.RAST.CDS.1198 or Psychrobacter_glaciei_A27_bc71__testmultiplegenomes.RAST.CDS.1415 | -
anteisopentadecanoyl-CDPdiacylglycerol-serine O-phosphatidyltransferase | CDP-1,2-dianteisopentadecanoylglycerol (12-methyl-tetradecanoyl, anteiso-C15) + L-serine → CMP + H+ + Phosphatidylserine (12-methyl-tetradecanoyl, anteiso-C15) | cytosol | - | Psychrobacter_glaciei_A27_bc71__testmultiplegenomes.RAST.CDS.931 | -
anteisopentadecanoyl-phosphatidylserine decarboxylase | H+ + Phosphatidylserine (12-methyl-tetradecanoyl, anteiso-C15) → CO2 + Phosphatidylethanolamine (12-methyl-tetradecanoyl, anteiso-C15) | cytosol | - | Psychrobacter_glaciei_A27_bc71__testmultiplegenomes.RAST.CDS.2855 | -
anteisoheptadecanoyl-CDPdiacylglycerol-serine O-phosphatidyltransferase | CDP-1,2-dianteisoheptadecanoylglycerol (14-methyl-hexadecanoyl, anteiso-C17) + L-serine → CMP + H+ + Phosphatidylserine (14-methyl-hexadecanoyl, anteiso-C17) | cytosol | - | Psychrobacter_glaciei_A27_bc71__testmultiplegenomes.RAST.CDS.931 | -
anteisoheptadecanoyl-phosphatidylserine decarboxylase | H+ + Phosphatidylserine (14-methyl-hexadecanoyl, anteiso-C17) → CO2 + Phosphatidylethanolamine (14-methyl-hexadecanoyl, anteiso-C17) | cytosol | - | Psychrobacter_glaciei_A27_bc71__testmultiplegenomes.RAST.CDS.2855 | -
isotetradecanoyl-CDPdiacylglycerol-serine O-phosphatidyltransferase | CDP-1,2-diisotetradecanoylglycerol (12-methyl-tridecanoyl, iso-C14) + L-serine → CMP + H+ + Phosphatidylserine (12-methyl-tridecanoyl, iso-C14) | cytosol | - | Psychrobacter_glaciei_A27_bc71__testmultiplegenomes.RAST.CDS.931 | -
isotetradecanoyl-phosphatidylserine decarboxylase | H+ + Phosphatidylserine (12-methyl-tridecanoyl, iso-C14) → CO2 + Phosphatidylethanolamine (12-methyl-tridecanoyl, iso-C14) | cytosol | - | Psychrobacter_glaciei_A27_bc71__testmultiplegenomes.RAST.CDS.2855 | -
isopentadecanoyl-CDPdiacylglycerol-serine O-phosphatidyltransferase | CDP-1,2-diisopentadecanoylglycerol (13-methyl-tetradecanoyl, iso-C15) + L-serine → CMP + H+ + Phosphatidylserine (13-methyl-tetradecanoyl, iso-C15) | cytosol | - | Psychrobacter_glaciei_A27_bc71__testmultiplegenomes.RAST.CDS.931 | -
isopentadecanoyl-phosphatidylserine decarboxylase | H+ + Phosphatidylserine (13-methyl-tetradecanoyl, iso-C15) → CO2 + Phosphatidylethanolamine (13-methyl-tetradecanoyl, iso-C15) | cytosol | - | Psychrobacter_glaciei_A27_bc71__testmultiplegenomes.RAST.CDS.2855 | -
isohexadecanoyl-CDPdiacylglycerol-serine O-phosphatidyltransferase | CDP-1,2-diisohexadecanoylglycerol (14-methyl-pentadecanoyl, iso-C16) + L-serine → CMP + H+ + Phosphatidylserine (14-methyl-pentadecanoyl, iso-C16) | cytosol | - | Psychrobacter_glaciei_A27_bc71__testmultiplegenomes.RAST.CDS.931 | -
isohexadecanoyl-phosphatidylserine decarboxylase | H+ + Phosphatidylserine (14-methyl-pentadecanoyl, iso-C16) → CO2 + Phosphatidylethanolamine (14-methyl-pentadecanoyl, iso-C16) | cytosol | - | Psychrobacter_glaciei_A27_bc71__testmultiplegenomes.RAST.CDS.2855 | -
isoheptadecanoyl-CDPdiacylglycerol-serine O-phosphatidyltransferase | CDP-1,2-diisoheptadecanoylglycerol (15-methyl-hexadecanoyl, iso-C17) + L-serine → CMP + H+ + Phosphatidylserine (15-methyl-hexadecanoyl, iso-C17) | cytosol | - | Psychrobacter_glaciei_A27_bc71__testmultiplegenomes.RAST.CDS.931 | -
isoheptadecanoyl-phosphatidylserine decarboxylase | H+ + Phosphatidylserine (15-methyl-hexadecanoyl, iso-C17) → CO2 + Phosphatidylethanolamine (15-methyl-hexadecanoyl, iso-C17) | cytosol | - | Psychrobacter_glaciei_A27_bc71__testmultiplegenomes.RAST.CDS.2855 | -
anteisoheptadecanoyl-Diacylglycerol kinase | 1,2-Dianteisoheptadecanoyl-sn-glycerol + ATP → ADP + H+ + 1,2-dianteisoheptadecanoyl-sn-glycerol 3-phosphate (14-methyl-hexadecanoyl, anteiso-C17) | cytosol | - | Psychrobacter_glaciei_A27_bc71__testmultiplegenomes.RAST.CDS.1159 | -
anteisoheptadecanoyl-phosphatidate cytidylyltransferase | CTP + H+ + 1,2-dianteisoheptadecanoyl-sn-glycerol 3-phosphate (14-methyl-hexadecanoyl, anteiso-C17) → CDP-1,2-dianteisoheptadecanoylglycerol (14-methyl-hexadecanoyl, anteiso-C17) + Diphosphate | cytosol | - | Psychrobacter_glaciei_A27_bc71__testmultiplegenomes.RAST.CDS.993 or Psychrobacter_glaciei_A27_bc71__testmultiplegenomes.RAST.CDS.2381 | -
anteisopentadecanoyl-Diacylglycerol kinase | 1,2-Dianteisopentadecanoyl-sn-glycerol + ATP → ADP + H+ + 1,2-dianteisopentadecanoyl-sn-glycerol 3-phosphate (12-methyl-tetradecanoyl, anteiso-C15) | cytosol | - | Psychrobacter_glaciei_A27_bc71__testmultiplegenomes.RAST.CDS.1159 | -
anteisopentadecanoyl-phosphatidate cytidylyltransferase | CTP + H+ + 1,2-dianteisopentadecanoyl-sn-glycerol 3-phosphate (12-methyl-tetradecanoyl, anteiso-C15) → CDP-1,2-dianteisopentadecanoylglycerol (12-methyl-tetradecanoyl, anteiso-C15) + Diphosphate | cytosol | - | Psychrobacter_glaciei_A27_bc71__testmultiplegenomes.RAST.CDS.2381 or Psychrobacter_glaciei_A27_bc71__testmultiplegenomes.RAST.CDS.993 | -
isoheptadecanoyl-Diacylglycerol kinase | 1,2-Diisoheptadecanoyl-sn-glycerol + ATP → ADP + H+ + 1,2-diisoheptadecanoyl-sn-glycerol 3-phosphate (15-methyl-hexadecanoyl, iso-C17) | cytosol | - | Psychrobacter_glaciei_A27_bc71__testmultiplegenomes.RAST.CDS.1159 | -
isoheptadecanoyl-phosphatidate cytidylyltransferase | CTP + H+ + 1,2-diisoheptadecanoyl-sn-glycerol 3-phosphate (15-methyl-hexadecanoyl, iso-C17) → CDP-1,2-diisoheptadecanoylglycerol (15-methyl-hexadecanoyl, iso-C17) + Diphosphate | cytosol | - | Psychrobacter_glaciei_A27_bc71__testmultiplegenomes.RAST.CDS.2381 or Psychrobacter_glaciei_A27_bc71__testmultiplegenomes.RAST.CDS.993 | -
isohexadecanoyl-Diacylglycerol kinase | 1,2-Diisohexadecanoyl-sn-glycerol + ATP → ADP + H+ + 1,2-diisohexadecanoyl-sn-glycerol 3-phosphate (14-methyl-pentadecanoyl, iso-C16) | cytosol | - | Psychrobacter_glaciei_A27_bc71__testmultiplegenomes.RAST.CDS.1159 | -
isohexadecanoyl-phosphatidate cytidylyltransferase | CTP + H+ + 1,2-diisohexadecanoyl-sn-glycerol 3-phosphate (14-methyl-pentadecanoyl, iso-C16) → CDP-1,2-diisohexadecanoylglycerol (14-methyl-pentadecanoyl, iso-C16) + Diphosphate | cytosol | - | Psychrobacter_glaciei_A27_bc71__testmultiplegenomes.RAST.CDS.2381 or Psychrobacter_glaciei_A27_bc71__testmultiplegenomes.RAST.CDS.993 | -
isopentadecanoyl-Diacylglycerol kinase | 1,2-Diisopentadecanoyl-sn-glycerol + ATP → ADP + H+ + 1,2-diisopentadecanoyl-sn-glycerol 3-phosphate (13-methyl-tetradecanoyl, iso-C15) | cytosol | - | Psychrobacter_glaciei_A27_bc71__testmultiplegenomes.RAST.CDS.1159 | -
isopentadecanoyl-phosphatidate cytidylyltransferase | CTP + H+ + 1,2-diisopentadecanoyl-sn-glycerol 3-phosphate (13-methyl-tetradecanoyl, iso-C15) → CDP-1,2-diisopentadecanoylglycerol (13-methyl-tetradecanoyl, iso-C15) + Diphosphate | cytosol | - | Psychrobacter_glaciei_A27_bc71__testmultiplegenomes.RAST.CDS.993 or Psychrobacter_glaciei_A27_bc71__testmultiplegenomes.RAST.CDS.2381 | -
isotetradecanoyl-Diacylglycerol kinase | 1,2-Diisotetradecanoyl-sn-glycerol + ATP → ADP + H+ + 1,2-diisotetradecanoyl-sn-glycerol 3-phosphate (12-methyl-tridecanoyl, iso-C14) | cytosol | - | Psychrobacter_glaciei_A27_bc71__testmultiplegenomes.RAST.CDS.1159 | -
isotetradecanoyl-phosphatidate cytidylyltransferase | CTP + H+ + 1,2-diisotetradecanoyl-sn-glycerol 3-phosphate (12-methyl-tridecanoyl, iso-C14) → CDP-1,2-diisotetradecanoylglycerol (12-methyl-tridecanoyl, iso-C14) + Diphosphate | cytosol | - | Psychrobacter_glaciei_A27_bc71__testmultiplegenomes.RAST.CDS.993 or Psychrobacter_glaciei_A27_bc71__testmultiplegenomes.RAST.CDS.2381 | -
Lysophospholipase L1 (2-acylglycerophosphoethanolamine, n-C12:0) | 1-Acyl-sn-glycero-3-phosphoethanolamine (n-C12:0) + H2O → laurate + sn-Glycero-3-phosphoethanolamine + H+ | cytosol | - | Psychrobacter_glaciei_A27_bc71__testmultiplegenomes.RAST.CDS.1211 or Psychrobacter_glaciei_A27_bc71__testmultiplegenomes.RAST.CDS.2397 | -
Glycerophosphodiester phosphodiesterase (Glycerophosphoethanolamine) | sn-Glycero-3-phosphoethanolamine + H2O → Ethanolamine + Glycerol 3-phosphate + H+ | cytosol | 3.1.4.2, 3.1.4.46 | Psychrobacter_glaciei_A27_bc71__testmultiplegenomes.RAST.CDS.1415 or Psychrobacter_glaciei_A27_bc71__testmultiplegenomes.RAST.CDS.1198 | -
Lysophospholipase L1 (2-acylglycerophosphoethanolamine, n-C14:0) | 1-Acyl-sn-glycero-3-phosphoethanolamine (n-C14:0) + H2O → sn-Glycero-3-phosphoethanolamine + H+ + tetradecanoate (n-C14:0) | cytosol | - | Psychrobacter_glaciei_A27_bc71__testmultiplegenomes.RAST.CDS.2397 or Psychrobacter_glaciei_A27_bc71__testmultiplegenomes.RAST.CDS.1211 | -
Lysophospholipase L1 (2-acylglycerophosphoethanolamine, n-C14:1) | 1-Acyl-sn-glycero-3-phosphoethanolamine (n-C14:1) + H2O → sn-Glycero-3-phosphoethanolamine + H+ + tetradecenoate (n-C14:1) | cytosol | - | Psychrobacter_glaciei_A27_bc71__testmultiplegenomes.RAST.CDS.2397 or Psychrobacter_glaciei_A27_bc71__testmultiplegenomes.RAST.CDS.1211 | -
Lysophospholipase L1 (2-acylglycerophosphoethanolamine, n-C16:0) | 1-Acyl-sn-glycero-3-phosphoethanolamine (n-C16:0) + H2O → sn-Glycero-3-phosphoethanolamine + H+ + Hexadecanoate (n-C16:0) | cytosol | - | Psychrobacter_glaciei_A27_bc71__testmultiplegenomes.RAST.CDS.1211 or Psychrobacter_glaciei_A27_bc71__testmultiplegenomes.RAST.CDS.2397 | -
Lysophospholipase L1 (2-acylglycerophosphoethanolamine, n-C16:1) | 1-Acyl-sn-glycero-3-phosphoethanolamine (n-C16:1) + H2O → sn-Glycero-3-phosphoethanolamine + H+ + Hexadecenoate (n-C16:1) | cytosol | - | Psychrobacter_glaciei_A27_bc71__testmultiplegenomes.RAST.CDS.1211 or Psychrobacter_glaciei_A27_bc71__testmultiplegenomes.RAST.CDS.2397 | -
Lysophospholipase L1 (2-acylglycerophosphoglycerol, n-C12:0) | 1-Acyl-sn-glycero-3-phosphoglycerol (n-C12:0) + H2O → laurate + Glycerophosphoglycerol + H+ | cytosol | - | Psychrobacter_glaciei_A27_bc71__testmultiplegenomes.RAST.CDS.1211 or Psychrobacter_glaciei_A27_bc71__testmultiplegenomes.RAST.CDS.2397 | -
Glycerophosphodiester phosphodiesterase (Glycerophosphoglycerol) | Glycerophosphoglycerol + H2O → Glycerol 3-phosphate + Glycerol + H+ | cytosol | 3.1.4.46 | Psychrobacter_glaciei_A27_bc71__testmultiplegenomes.RAST.CDS.1198 or Psychrobacter_glaciei_A27_bc71__testmultiplegenomes.RAST.CDS.1415 | -
Lysophospholipase L1 (2-acylglycerophosphoglycerol, n-C14:0) | 1-Acyl-sn-glycero-3-phosphoglycerol (n-C14:0) + H2O → Glycerophosphoglycerol + H+ + tetradecanoate (n-C14:0) | cytosol | - | Psychrobacter_glaciei_A27_bc71__testmultiplegenomes.RAST.CDS.1211 or Psychrobacter_glaciei_A27_bc71__testmultiplegenomes.RAST.CDS.2397 | -
Lysophospholipase L1 (2-acylglycerophosphoglycerol, n-C14:1) | 1-Acyl-sn-glycero-3-phosphoglycerol (n-C14:1) + H2O → Glycerophosphoglycerol + H+ + tetradecenoate (n-C14:1) | cytosol | - | Psychrobacter_glaciei_A27_bc71__testmultiplegenomes.RAST.CDS.1211 or Psychrobacter_glaciei_A27_bc71__testmultiplegenomes.RAST.CDS.2397 | -
Lysophospholipase L1 (2-acylglycerophosphoglycerol, n-C16:0) | 1-Acyl-sn-glycero-3-phosphoglycerol (n-C16:0) + H2O → Glycerophosphoglycerol + H+ + Hexadecanoate (n-C16:0) | cytosol | - | Psychrobacter_glaciei_A27_bc71__testmultiplegenomes.RAST.CDS.1211 or Psychrobacter_glaciei_A27_bc71__testmultiplegenomes.RAST.CDS.2397 | -
Lysophospholipase L1 (2-acylglycerophosphoglycerol, n-C16:1) | 1-Acyl-sn-glycero-3-phosphoglycerol (n-C16:1) + H2O → Glycerophosphoglycerol + H+ + Hexadecenoate (n-C16:1) | cytosol | - | Psychrobacter_glaciei_A27_bc71__testmultiplegenomes.RAST.CDS.1211 or Psychrobacter_glaciei_A27_bc71__testmultiplegenomes.RAST.CDS.2397 | -
Lysophospholipase L1 (2-acylglycerophosphoglycerol, n-C18:0) | 1-Acyl-sn-glycero-3-phosphoglycerol (n-C18:0) + H2O → Glycerophosphoglycerol + H+ + octadecanoate (n-C18:0) | cytosol | - | Psychrobacter_glaciei_A27_bc71__testmultiplegenomes.RAST.CDS.2397 or Psychrobacter_glaciei_A27_bc71__testmultiplegenomes.RAST.CDS.1211 | -
Lysophospholipase L1 (2-acylglycerophosphoglycerol, n-C18:1) | 1-Acyl-sn-glycero-3-phosphoglycerol (n-C18:1) + H2O → Glycerophosphoglycerol + H+ + octadecenoate (n-C18:1) | cytosol | - | Psychrobacter_glaciei_A27_bc71__testmultiplegenomes.RAST.CDS.2397 or Psychrobacter_glaciei_A27_bc71__testmultiplegenomes.RAST.CDS.1211 | -
Lysophospholipase L2 (2-acylglycerophosphotidate, n-C12:0) | 2-dodecanoyl-sn-glycerol 3-phosphate + H2O → laurate + Glycerol 3-phosphate + 2 H+ | cytosol | 3.1.1.5 | Psychrobacter_glaciei_A27_bc71__testmultiplegenomes.RAST.CDS.1211 or Psychrobacter_glaciei_A27_bc71__testmultiplegenomes.RAST.CDS.2397 | -
Lysophospholipase L2 (2-acylglycerophosphotidate, n-C14:0) | 2-tetradecanoyl-sn-glycerol 3-phosphate + H2O → Glycerol 3-phosphate + 2 H+ + tetradecanoate (n-C14:0) | cytosol | 3.1.1.5 | Psychrobacter_glaciei_A27_bc71__testmultiplegenomes.RAST.CDS.1211 or Psychrobacter_glaciei_A27_bc71__testmultiplegenomes.RAST.CDS.2397 | -
Lysophospholipase L2 (2-acylglycerophosphotidate, n-C14:1) | 2-tetradec-7-enoyl-sn-glycerol 3-phosphate + H2O → Glycerol 3-phosphate + 2 H+ + tetradecenoate (n-C14:1) | cytosol | 3.1.1.5 | Psychrobacter_glaciei_A27_bc71__testmultiplegenomes.RAST.CDS.1211 or Psychrobacter_glaciei_A27_bc71__testmultiplegenomes.RAST.CDS.2397 | -
Lysophospholipase L2 (2-acylglycerophosphotidate, n-C16:0) | 2-hexadecanoyl-sn-glycerol 3-phosphate + H2O → Glycerol 3-phosphate + 2 H+ + Hexadecanoate (n-C16:0) | cytosol | 3.1.1.5 | Psychrobacter_glaciei_A27_bc71__testmultiplegenomes.RAST.CDS.2397 or Psychrobacter_glaciei_A27_bc71__testmultiplegenomes.RAST.CDS.1211 | -
Lysophospholipase L2 (2-acylglycerophosphotidate, n-C16:1) | 2-hexadec-9-enoyl-sn-glycerol 3-phosphate + H2O → Glycerol 3-phosphate + 2 H+ + Hexadecenoate (n-C16:1) | cytosol | - | Psychrobacter_glaciei_A27_bc71__testmultiplegenomes.RAST.CDS.2397 or Psychrobacter_glaciei_A27_bc71__testmultiplegenomes.RAST.CDS.1211 | -
Lysophospholipase L2 (2-acylglycerophosphotidate, n-C18:1) | 2-octadec-11-enoyl-sn-glycerol 3-phosphate + H2O → Glycerol 3-phosphate + 2 H+ + octadecenoate (n-C18:1) | cytosol | - | Psychrobacter_glaciei_A27_bc71__testmultiplegenomes.RAST.CDS.2397 or Psychrobacter_glaciei_A27_bc71__testmultiplegenomes.RAST.CDS.1211 | -
Lysophospholipase L2 (2-acylglycerophosphoethanolamine, n-C12:0) | 2-Acyl-sn-glycero-3-phosphoethanolamine (n-C12:0) + H2O → laurate + sn-Glycero-3-phosphoethanolamine + H+ | cytosol | - | Psychrobacter_glaciei_A27_bc71__testmultiplegenomes.RAST.CDS.2397 or Psychrobacter_glaciei_A27_bc71__testmultiplegenomes.RAST.CDS.1211 | -
Lysophospholipase L2 (2-acylglycerophosphoethanolamine, n-C14:0) | 2-Acyl-sn-glycero-3-phosphoethanolamine (n-C14:0) + H2O → sn-Glycero-3-phosphoethanolamine + H+ + tetradecanoate (n-C14:0) | cytosol | - | Psychrobacter_glaciei_A27_bc71__testmultiplegenomes.RAST.CDS.1211 or Psychrobacter_glaciei_A27_bc71__testmultiplegenomes.RAST.CDS.2397 | -
Lysophospholipase L2 (2-acylglycerophosphoethanolamine, n-C14:1) | 2-Acyl-sn-glycero-3-phosphoethanolamine (n-C14:1) + H2O → sn-Glycero-3-phosphoethanolamine + H+ + tetradecenoate (n-C14:1) | cytosol | - | Psychrobacter_glaciei_A27_bc71__testmultiplegenomes.RAST.CDS.2397 or Psychrobacter_glaciei_A27_bc71__testmultiplegenomes.RAST.CDS.1211 | -
Lysophospholipase L2 (2-acylglycerophosphoethanolamine, n-C16:0) | 2-Acyl-sn-glycero-3-phosphoethanolamine (n-C16:0) + H2O → sn-Glycero-3-phosphoethanolamine + H+ + Hexadecanoate (n-C16:0) | cytosol | 3.1.1.5 | Psychrobacter_glaciei_A27_bc71__testmultiplegenomes.RAST.CDS.2397 or Psychrobacter_glaciei_A27_bc71__testmultiplegenomes.RAST.CDS.1211 | -
Lysophospholipase L2 (2-acylglycerophosphoethanolamine, n-C16:1) | 2-Acyl-sn-glycero-3-phosphoethanolamine (n-C16:1) + H2O → sn-Glycero-3-phosphoethanolamine + H+ + Hexadecenoate (n-C16:1) | cytosol | - | Psychrobacter_glaciei_A27_bc71__testmultiplegenomes.RAST.CDS.2397 or Psychrobacter_glaciei_A27_bc71__testmultiplegenomes.RAST.CDS.1211 | -
Lysophospholipase L2 (2-acylglycerophosphoethanolamine, n-C18:0) | 2-Acyl-sn-glycero-3-phosphoethanolamine (n-C18:0) + H2O → sn-Glycero-3-phosphoethanolamine + H+ + octadecanoate (n-C18:0) | cytosol | 3.1.1.5 | Psychrobacter_glaciei_A27_bc71__testmultiplegenomes.RAST.CDS.2397 or Psychrobacter_glaciei_A27_bc71__testmultiplegenomes.RAST.CDS.1211 | -
Lysophospholipase L2 (2-acylglycerophosphoethanolamine, n-C18:1) | 2-Acyl-sn-glycero-3-phosphoethanolamine (n-C18:1) + H2O → sn-Glycero-3-phosphoethanolamine + H+ + octadecenoate (n-C18:1) | cytosol | - | Psychrobacter_glaciei_A27_bc71__testmultiplegenomes.RAST.CDS.1211 or Psychrobacter_glaciei_A27_bc71__testmultiplegenomes.RAST.CDS.2397 | -
Lysophospholipase L2 (2-acylglycerophosphoglycerol, n-C12:0) | 2-Acyl-sn-glycero-3-phosphoglycerol (n-C12:0) + H2O → laurate + Glycerophosphoglycerol + H+ | cytosol | - | Psychrobacter_glaciei_A27_bc71__testmultiplegenomes.RAST.CDS.2397 or Psychrobacter_glaciei_A27_bc71__testmultiplegenomes.RAST.CDS.1211 | -
Lysophospholipase L2 (2-acylglycerophosphoglycerol, n-C14:0) | 2-Acyl-sn-glycero-3-phosphoglycerol (n-C14:0) + H2O → Glycerophosphoglycerol + H+ + tetradecanoate (n-C14:0) | cytosol | - | Psychrobacter_glaciei_A27_bc71__testmultiplegenomes.RAST.CDS.1211 or Psychrobacter_glaciei_A27_bc71__testmultiplegenomes.RAST.CDS.2397 | -
Lysophospholipase L2 (2-acylglycerophosphoglycerol, n-C14:1) | 2-Acyl-sn-glycero-3-phosphoglycerol (n-C14:1) + H2O → Glycerophosphoglycerol + H+ + tetradecenoate (n-C14:1) | cytosol | - | Psychrobacter_glaciei_A27_bc71__testmultiplegenomes.RAST.CDS.2397 or Psychrobacter_glaciei_A27_bc71__testmultiplegenomes.RAST.CDS.1211 | -
Lysophospholipase L2 (2-acylglycerophosphoglycerol, n-C16:0) | 2-Acyl-sn-glycero-3-phosphoglycerol (n-C16:0) + H2O → Glycerophosphoglycerol + H+ + Hexadecanoate (n-C16:0) | cytosol | - | Psychrobacter_glaciei_A27_bc71__testmultiplegenomes.RAST.CDS.2397 or Psychrobacter_glaciei_A27_bc71__testmultiplegenomes.RAST.CDS.1211 | -
Lysophospholipase L2 (2-acylglycerophosphoglycerol, n-C16:1) | 2-Acyl-sn-glycero-3-phosphoglycerol (n-C16:1) + H2O → Glycerophosphoglycerol + H+ + Hexadecenoate (n-C16:1) | cytosol | - | Psychrobacter_glaciei_A27_bc71__testmultiplegenomes.RAST.CDS.1211 or Psychrobacter_glaciei_A27_bc71__testmultiplegenomes.RAST.CDS.2397 | -
Lysophospholipase L2 (2-acylglycerophosphoglycerol, n-C18:0) | 2-Acyl-sn-glycero-3-phosphoglycerol (n-C18:0) + H2O → Glycerophosphoglycerol + H+ + octadecanoate (n-C18:0) | cytosol | - | Psychrobacter_glaciei_A27_bc71__testmultiplegenomes.RAST.CDS.2397 or Psychrobacter_glaciei_A27_bc71__testmultiplegenomes.RAST.CDS.1211 | -
Lysophospholipase L2 (2-acylglycerophosphoglycerol, n-C18:1) | 2-Acyl-sn-glycero-3-phosphoglycerol (n-C18:1) + H2O → Glycerophosphoglycerol + H+ + octadecenoate (n-C18:1) | cytosol | - | Psychrobacter_glaciei_A27_bc71__testmultiplegenomes.RAST.CDS.1211 or Psychrobacter_glaciei_A27_bc71__testmultiplegenomes.RAST.CDS.2397 | -
Malonyl-ACP synthase | Acetoacetyl-ACP + CO2 + CoA → Acetyl-CoA + H+ + Malonyl-[acyl-carrier protein] | cytosol | - | Psychrobacter_glaciei_A27_bc71__testmultiplegenomes.RAST.CDS.1853 or Psychrobacter_glaciei_A27_bc71__testmultiplegenomes.RAST.CDS.1852 | -

Subsystem: Glycerophospholipid metabolism